MapMan bin: Photosynthesis > photophosphorylation > photosystem II > repair and reassembly cycle > assembly factor (LQY1)
Species: Utricularia gibba
Database: MapMan bin assignment (PLAZA 5.0)
Identifier: 1.1.1.4.9
Parent bin: Photosynthesis > photophosphorylation > photosystem II > repair and reassembly cycle

Genes assigned to this bin (1):
- unitig_46.g17964
